L-methionine biosynthesis via de novo pathway in Telmatocola sphagniphila

Class: Amino-acid biosynthesis. Proteins placed by automatic annotation (unreviewed entries).

Sub-pathway: L-homoserine from L-aspartate
Step 1 of 3: aspartate kinase (EC 2.7.2.4). Genes: KIH39_11820 (A0A8E6BAR1)
  L-aspartate + ATP = 4-phospho-L-aspartate + ADP [RHEA:23776]
Step 2 of 3: aspartate-semialdehyde dehydrogenase (EC 1.2.1.11). Genes: asd (KIH39_17670, A0A8E6EXI4)
  L-aspartate 4-semialdehyde + phosphate + NADP(+) = 4-phospho-L-aspartate + NADPH + H(+) [RHEA:24284]
Step 3 of 3: homoserine dehydrogenase (EC 1.1.1.3). Genes: KIH39_19865 (A0A8E6B627)
  L-homoserine + NADP(+) = L-aspartate 4-semialdehyde + NADPH + H(+) [RHEA:15761]

Sub-pathway: L-methionine from L-homocysteine (MetH route)
Step 1 of 1: methionine synthase (EC 2.1.1.13). Genes: metH (KIH39_07345, A0A8E6B9E8)
  (6S)-5-methyl-5,6,7,8-tetrahydrofolate + L-homocysteine = (6S)-5,6,7,8-tetrahydrofolate + L-methionine [RHEA:11172]
